Pathway: Riboflavin metabolism - Paraclostridium sordellii
KEGG pathway psor00740
Organism: Paraclostridium sordellii (Prokaryotes > Bacteria > Clostridia > Paraclostridium)
The steps and any description are KEGG's general ones. This genome's genes are matched to them by orthology.
Only part of this genome's gene assignments is listed here.
Class: Metabolism > Metabolism of cofactors and vitamins

## Riboflavin biosynthesis, plants and bacteria, GTP => riboflavin/FMN/FAD (module M00125, partly present)
(1) GTP => 2,5-Diamino-6-(5-phospho-D-ribosylamino)pyrimidin-4(3H)-one. GTP + 4 H2O <=> Formate + 2,5-Diamino-6-(5-phospho-D-ribosylamino)pyrimidin-4(3H)-one + 2 Orthophosphate (R00425, EC 3.5.4.25). Catalysed by 3,4-dihydroxy 2-butanone 4-phosphate synthase / GTP cyclohydrolase II: RSJ16_11695.
(2) 2,5-Diamino-6-(5-phospho-D-ribosylamino)pyrimidin-4(3H)-one => 5-Amino-6-(5'-phosphoribosylamino)uracil. 2,5-Diamino-6-(5-phospho-D-ribosylamino)pyrimidin-4(3H)-one + H2O <=> 5-Amino-6-(5'-phosphoribosylamino)uracil + Ammonia (R03459, EC 3.5.4.26). Catalysed by diaminohydroxyphosphoribosylaminopyrimidine deaminase / 5-amino-6-(5-phosphoribosylamino)uracil reductase: RSJ16_11705.
(3) 5-Amino-6-(5'-phosphoribosylamino)uracil => 5-Amino-6-(5'-phospho-D-ribitylamino)uracil. 5-Amino-6-(5'-phospho-D-ribitylamino)uracil + NADP+ <=> 5-Amino-6-(5'-phosphoribosylamino)uracil + NADPH + H+ (R03458, EC 1.1.1.193). Catalysed by diaminohydroxyphosphoribosylaminopyrimidine deaminase / 5-amino-6-(5-phosphoribosylamino)uracil reductase: RSJ16_11705.
(4) 5-Amino-6-(5'-phospho-D-ribitylamino)uracil => 5-Amino-6-(1-D-ribitylamino)uracil. Reaction R07280.
(5) New starting compound: D-Ribulose 5-phosphate => L-3,4-Dihydroxybutan-2-one 4-phosphate. D-Ribulose 5-phosphate <=> L-3,4-Dihydroxybutan-2-one 4-phosphate + Formate (R07281, EC 4.1.99.12). Catalysed by 3,4-dihydroxy 2-butanone 4-phosphate synthase / GTP cyclohydrolase II: RSJ16_11695.
(6) 5-Amino-6-(1-D-ribitylamino)uracil + L-3,4-Dihydroxybutan-2-one 4-phosphate => 6,7-Dimethyl-8-(D-ribityl)lumazine. 5-Amino-6-(1-D-ribitylamino)uracil + L-3,4-Dihydroxybutan-2-one 4-phosphate <=> 6,7-Dimethyl-8-(D-ribityl)lumazine + 2 H2O + Orthophosphate (R04457, EC 2.5.1.78). Catalysed by 6,7-dimethyl-8-ribityllumazine synthase: RSJ16_11690.
(7) 6,7-Dimethyl-8-(D-ribityl)lumazine => Riboflavin. 2 6,7-Dimethyl-8-(D-ribityl)lumazine <=> Riboflavin + 5-Amino-6-(1-D-ribitylamino)uracil (R00066, EC 2.5.1.9). Catalysed by riboflavin synthase: RSJ16_11700.
(8) Riboflavin => FMN. ATP + Riboflavin <=> ADP + FMN (R00549, EC 2.7.1.26). Catalysed by riboflavin kinase / FMN adenylyltransferase: RSJ16_04330.
(9) FMN => FAD. ATP + FMN <=> Diphosphate + FAD (R00161, EC 2.7.7.2). Catalysed by riboflavin kinase / FMN adenylyltransferase: RSJ16_04330.

## Further reactions
  Dimethylallyl diphosphate => Dimethylallyl phosphate. Dimethylallyl diphosphate + H2O <=> Dimethylallyl phosphate + Orthophosphate (R12896, EC 3.6.1.-). Catalysed by ADP-ribose diphosphatase: RSJ16_07915, RSJ16_14470.
  Prenol => Dimethylallyl phosphate. Prenol + ATP <=> Dimethylallyl phosphate + ADP (R12897, EC 2.7.1.-). Catalysed by hydroxyethylthiazole kinase: RSJ16_05085.
